A KEGG organism pathway
Organism: Periplaneta americana (American cockroach) (Eukaryotes > Animals > Insects > other Insecta)
Genes are placed on KEGG's reference pathway by orthology. The organism may not use every step.

[Reactions]
  3-Methyl-2-oxobutanoic acid => L-Valine. L-Valine + 2-Oxoglutarate <=> 3-Methyl-2-oxobutanoic acid + L-Glutamate (R01214, EC 2.6.1.42). Catalysed by branched-chain amino acid aminotransferase: Bcat (138697812).
  (S)-3-Methyl-2-oxopentanoic acid => L-Isoleucine. L-Isoleucine + 2-Oxoglutarate <=> (S)-3-Methyl-2-oxopentanoic acid + L-Glutamate (R02199, EC 2.6.1.42). Catalysed by branched-chain amino acid aminotransferase: Bcat.
  L-Threonine => 2-Oxobutanoate. L-Threonine <=> 2-Oxobutanoate + Ammonia (R00996, EC 4.3.1.19). Catalysed by threonine dehydratase: 138698696, 138714870; L-serine/L-threonine ammonia-lyase: 138701286, 138701290, 138704660.
  L-Leucine <=> 4-Methyl-2-oxopentanoate. L-Leucine + 2-Oxoglutarate <=> 4-Methyl-2-oxopentanoate + L-Glutamate (R01090, EC 2.6.1.42). Catalysed by branched-chain amino acid aminotransferase: Bcat.

The pathway described above: Valine, leucine and isoleucine biosynthesis - Periplaneta americana (American cockroach)
KEGG pathway pame00290
Class: Metabolism > Amino acid metabolism
